Pentose phosphate pathway in Micromonospora avicenniae

Class: Carbohydrate degradation. Proteins placed by automatic annotation (unreviewed entries).

Sub-pathway: D-glyceraldehyde 3-phosphate and beta-D-fructose 6-phosphate from D-ribose 5-phosphate and D-xylulose 5-phosphate (non-oxidative stage)
Step 2 of 3: transaldolase (EC 2.2.1.2). Genes: tal (SAMN05444858_102140, A0A1N6S7Y0)
  D-sedoheptulose 7-phosphate + D-glyceraldehyde 3-phosphate = D-erythrose 4-phosphate + beta-D-fructose 6-phosphate [RHEA:17053]

Sub-pathway: D-ribulose 5-phosphate from D-glucose 6-phosphate (oxidative stage)
Step 1 of 3: glucose-6-phosphate dehydrogenase (NADP(+)) (EC 1.1.1.49); glucose-6-phosphate dehydrogenase [NAD(P)(+)] (EC 1.1.1.363). Genes: zwf (SAMN05444858_102142, A0A1N6S831), zwf (SAMN05444858_10582, A0A1N6WRQ8)
  D-glucose 6-phosphate + NADP(+) = 6-phospho-D-glucono-1,5-lactone + NADPH + H(+) [RHEA:15841]
Step 2 of 3: 6-phosphogluconolactonase (EC 3.1.1.31). Genes: pgl (SAMN05444858_102144, A0A1N6S8F3)
  6-phospho-D-glucono-1,5-lactone + H2O = 6-phospho-D-gluconate + H(+) [RHEA:12556]
Step 3 of 3: phosphogluconate dehydrogenase (NADP(+)-dependent, decarboxylating) (EC 1.1.1.44). Genes: SAMN05444858_12274 (A0A1N7ECW3)
  6-phospho-D-gluconate + NADP(+) = D-ribulose 5-phosphate + CO2 + NADPH [RHEA:10116]
